Coenzyme metabolism > chlorophyll metabolism > chlorophyll biosynthesis > protochlorophyllide oxidoreductase (POR) activities
Quercus lobata, MapMan bin assignment (PLAZA 5.0)

Identifier: 7.13.1.4
Parent bin: Coenzyme metabolism > chlorophyll metabolism > chlorophyll biosynthesis
Child terms with annotated genes: Coenzyme metabolism > chlorophyll metabolism > chlorophyll biosynthesis > protochlorophyllide oxidoreductase (POR) activities > light-dependent POR (2); Coenzyme metabolism > chlorophyll metabolism > chlorophyll biosynthesis > protochlorophyllide oxidoreductase (POR) activities > light-dependent POR chaperone (CPP1) (2)

Coenzyme metabolism > chlorophyll metabolism > chlorophyll biosynthesis > protochlorophyllide oxidoreductase (POR) activities > light-dependent POR (2):
- LOC115956064 (protochlorophyllide reductase-like)
- LOC115956211 (protochlorophyllide reductase, chloroplastic)

Coenzyme metabolism > chlorophyll metabolism > chlorophyll biosynthesis > protochlorophyllide oxidoreductase (POR) activities > light-dependent POR chaperone (CPP1) (2):
CDF1, LOC115995139
